A KEGG organism pathway
Organism: Alicyclobacillus fastidiosus (Prokaryotes > Bacteria > Bacilli > Alicyclobacillus)
Derived from the reference map by orthology, which does not show that the pathway is active here.

Reaction sequence 1:
1. 5-Phospho-alpha-D-ribose 1-diphosphate + L-Glutamine => 5-Phosphoribosylamine. 5-Phosphoribosylamine + Diphosphate + L-Glutamate <=> L-Glutamine + 5-Phospho-alpha-D-ribose 1-diphosphate + H2O (R01072, EC 2.4.2.14). Catalysed by amidophosphoribosyltransferase: purF (NZD89_16275), purF (NZD89_26070).
2. 5-Phosphoribosylamine => 5'-Phosphoribosylglycinamide. ATP + 5-Phosphoribosylamine + Glycine <=> ADP + Orthophosphate + 5'-Phosphoribosylglycinamide (R04144, EC 6.3.4.13). Catalysed by phosphoribosylamine---glycine ligase: purD (NZD89_26055).
3. 5'-Phosphoribosylglycinamide => 5'-Phosphoribosyl-N-formylglycinamide. 10-Formyltetrahydrofolate + 5'-Phosphoribosylglycinamide <=> Tetrahydrofolate + 5'-Phosphoribosyl-N-formylglycinamide (R04325, EC 2.1.2.2). Catalysed by phosphoribosylglycinamide formyltransferase 1: purN (NZD89_25995). Alternatively: Formate + ATP + 5'-Phosphoribosylglycinamide <=> ADP + Orthophosphate + 5'-Phosphoribosyl-N-formylglycinamide (R06974, EC 6.3.1.21). Catalysed by phosphoribosylglycinamide formyltransferase 2: purT (NZD89_11015).
4. 5'-Phosphoribosyl-N-formylglycinamide => 2-(Formamido)-N1-(5'-phosphoribosyl)acetamidine. ATP + 5'-Phosphoribosyl-N-formylglycinamide + L-Glutamine + H2O <=> ADP + Orthophosphate + 2-(Formamido)-N1-(5'-phosphoribosyl)acetamidine + L-Glutamate (R04463, EC 6.3.5.3). Catalysed by phosphoribosylformylglycinamidine synthase subunit PurS: purS (NZD89_26085); phosphoribosylformylglycinamidine synthase subunit PurQ / glutaminase: purQ (NZD89_26080); phosphoribosylformylglycinamidine synthase subunit PurL: purL (NZD89_26075).
5. 2-(Formamido)-N1-(5'-phosphoribosyl)acetamidine => Aminoimidazole ribotide. ATP + 2-(Formamido)-N1-(5'-phosphoribosyl)acetamidine <=> ADP + Orthophosphate + Aminoimidazole ribotide (R04208, EC 6.3.3.1). Catalysed by phosphoribosylformylglycinamidine cyclo-ligase: purM (NZD89_26065).
6. Aminoimidazole ribotide => 5-Carboxyamino-1-(5-phospho-D-ribosyl)imidazole. ATP + Aminoimidazole ribotide + HCO3- <=> ADP + Orthophosphate + 5-Carboxyamino-1-(5-phospho-D-ribosyl)imidazole (R07404, EC 6.3.4.18). Catalysed by 5-(carboxyamino)imidazole ribonucleotide synthase: purK (NZD89_09655).
7. 5-Carboxyamino-1-(5-phospho-D-ribosyl)imidazole <=> 1-(5-Phospho-D-ribosyl)-5-amino-4-imidazolecarboxylate (R07405, EC 5.4.99.18). Catalysed by 5-(carboxyamino)imidazole ribonucleotide mutase: purE (NZD89_09650).
8. 1-(5-Phospho-D-ribosyl)-5-amino-4-imidazolecarboxylate <=> 1-(5'-Phosphoribosyl)-5-amino-4-(N-succinocarboxamide)-imidazole. ATP + 1-(5-Phospho-D-ribosyl)-5-amino-4-imidazolecarboxylate + L-Aspartate <=> ADP + Orthophosphate + 1-(5'-Phosphoribosyl)-5-amino-4-(N-succinocarboxamide)-imidazole (R04591, EC 6.3.2.6). Catalysed by phosphoribosylaminoimidazole-succinocarboxamide synthase: NZD89_26090.
9. 1-(5'-Phosphoribosyl)-5-amino-4-(N-succinocarboxamide)-imidazole <=> 1-(5'-Phosphoribosyl)-5-amino-4-imidazolecarboxamide. 1-(5'-Phosphoribosyl)-5-amino-4-(N-succinocarboxamide)-imidazole <=> Fumarate + 1-(5'-Phosphoribosyl)-5-amino-4-imidazolecarboxamide (R04559, EC 4.3.2.2). Catalysed by adenylosuccinate lyase: purB (NZD89_26095).
10. 1-(5'-Phosphoribosyl)-5-amino-4-imidazolecarboxamide => 1-(5'-Phosphoribosyl)-5-formamido-4-imidazolecarboxamide. 10-Formyltetrahydrofolate + 1-(5'-Phosphoribosyl)-5-amino-4-imidazolecarboxamide <=> Tetrahydrofolate + 1-(5'-Phosphoribosyl)-5-formamido-4-imidazolecarboxamide (R04560, EC 2.1.2.3). Catalysed by phosphoribosylaminoimidazolecarboxamide formyltransferase / IMP cyclohydrolase: purH (NZD89_26060).
11. 1-(5'-Phosphoribosyl)-5-formamido-4-imidazolecarboxamide <=> IMP. IMP + H2O <=> 1-(5'-Phosphoribosyl)-5-formamido-4-imidazolecarboxamide (R01127, EC 3.5.4.10). Catalysed by phosphoribosylaminoimidazolecarboxamide formyltransferase / IMP cyclohydrolase: purH.

Reaction sequence 2:
1. IMP => Xanthosine 5'-phosphate. IMP + NAD+ + H2O <=> Xanthosine 5'-phosphate + NADH + H+ (R01130, EC 1.1.1.205). Catalysed by IMP dehydrogenase: guaB (NZD89_00065).
2. Xanthosine 5'-phosphate => GMP. ATP + Xanthosine 5'-phosphate + Ammonia <=> AMP + Diphosphate + GMP (R01230, EC 6.3.5.2). Catalysed by GMP synthase (glutamine-hydrolysing): guaA (NZD89_26105). Alternatively: ATP + Xanthosine 5'-phosphate + L-Glutamine + H2O <=> AMP + Diphosphate + GMP + L-Glutamate (R01231, EC 6.3.5.2). Catalysed by GMP synthase (glutamine-hydrolysing): guaA.
3. GMP <=> GDP. ATP + GMP <=> ADP + GDP (R00332, EC 2.7.4.8). Catalysed by guanylate kinase: gmk (NZD89_03925).
4. GDP <=> GTP. ATP + GDP <=> ADP + GTP (R00330, EC 2.7.4.6). Catalysed by nucleoside-diphosphate kinase: ndk (NZD89_14515).

Reaction sequence 3:
1. IMP => N6-(1,2-Dicarboxyethyl)-AMP. GTP + IMP + L-Aspartate <=> GDP + Orthophosphate + N6-(1,2-Dicarboxyethyl)-AMP (R01135, EC 6.3.4.4). Catalysed by adenylosuccinate synthase: NZD89_07445.
2. N6-(1,2-Dicarboxyethyl)-AMP => AMP. N6-(1,2-Dicarboxyethyl)-AMP <=> Fumarate + AMP (R01083, EC 4.3.2.2). Catalysed by adenylosuccinate lyase: purB.
3. AMP <=> ADP. ATP + AMP <=> 2 ADP (R00127, EC 2.7.4.3). Catalysed by adenylate kinase: NZD89_01900.
4. ADP <=> ATP. ATP + NDP <=> ADP + Nucleoside triphosphate (R00331, EC 2.7.4.6). Catalysed by nucleoside-diphosphate kinase: ndk.

Reaction sequence 4:
1. ADP => dADP. dADP + Thioredoxin disulfide + H2O <=> Thioredoxin + ADP (R02017, EC 1.17.4.1). Catalysed by ribonucleoside-diphosphate reductase alpha chain: NZD89_11895, NZD89_23260; ribonucleoside-diphosphate reductase beta chain: NZD89_23255.
2. dADP <=> dATP. ATP + dADP <=> ADP + dATP (R01137, EC 2.7.4.6). Catalysed by nucleoside-diphosphate kinase: ndk.
3. New starting compound: GDP => dGDP. dGDP + Thioredoxin disulfide + H2O <=> GDP + Thioredoxin (R02019, EC 1.17.4.1). Catalysed by ribonucleoside-diphosphate reductase alpha chain: NZD89_11895, NZD89_23260; ribonucleoside-diphosphate reductase beta chain: NZD89_23255.
4. dGDP <=> dGTP. ATP + dGDP <=> ADP + dGTP (R01857, EC 2.7.4.6). Catalysed by nucleoside-diphosphate kinase: ndk.
5. New starting compound: CDP => dCDP. dCDP + Thioredoxin disulfide + H2O <=> Thioredoxin + CDP (R02024, EC 1.17.4.1). Catalysed by ribonucleoside-diphosphate reductase alpha chain: NZD89_11895, NZD89_23260; ribonucleoside-diphosphate reductase beta chain: NZD89_23255.
6. dCDP => dCTP. ATP + dCDP <=> ADP + dCTP (R02326, EC 2.7.4.6). Catalysed by nucleoside-diphosphate kinase: ndk.
7. New starting compound: UDP => dUDP. dUDP + Thioredoxin disulfide + H2O <=> Thioredoxin + UDP (R02018, EC 1.17.4.1). Catalysed by ribonucleoside-diphosphate reductase alpha chain: NZD89_11895, NZD89_23260; ribonucleoside-diphosphate reductase beta chain: NZD89_23255.
8. dUDP => dUTP. ATP + dUDP <=> ADP + dUTP (R02331, EC 2.7.4.6). Catalysed by nucleoside-diphosphate kinase: ndk.

Reaction sequence 5 (genes listed for only part of it):
1. GMP => Guanosine. GMP + H2O <=> Guanosine + Orthophosphate (R01227, EC 3.1.3.5). Catalysed by 5'/3'-nucleotidase: surE (NZD89_14800).
2. Guanosine <=> Guanine. Guanosine + Orthophosphate <=> Guanine + alpha-D-Ribose 1-phosphate (R02147, EC 2.4.2.1). Catalysed by purine-nucleoside phosphorylase: deoD (NZD89_27465).
3. Guanine => Xanthine. Guanine + H2O <=> Xanthine + Ammonia (R01676, EC 3.5.4.3). Catalysed by guanine deaminase: NZD89_05620.
4. Xanthine => Urate. Reaction R02103 or R02107. No gene is listed for this step.

Further reactions:
- IMP => Inosine. IMP + H2O <=> Inosine + Orthophosphate (R01126, EC 3.1.3.5). Catalysed by 5'/3'-nucleotidase: surE.
- AMP => Adenosine. AMP + H2O <=> Adenosine + Orthophosphate (R00183, EC 3.1.3.5). Catalysed by 5'/3'-nucleotidase: surE.
- Inosine <=> Hypoxanthine. Inosine + Orthophosphate <=> Hypoxanthine + alpha-D-Ribose 1-phosphate (R01863, EC 2.4.2.1). Catalysed by purine-nucleoside phosphorylase: deoD.
- D-Ribose 5-phosphate => 5-Phospho-alpha-D-ribose 1-diphosphate. ATP + D-Ribose 5-phosphate <=> AMP + 5-Phospho-alpha-D-ribose 1-diphosphate (R01049, EC 2.7.6.1). Catalysed by ribose-phosphate pyrophosphokinase: NZD89_01435.
- 1-(5'-Phosphoribosyl)-5-amino-4-imidazolecarboxamide <=> 5-Amino-4-imidazolecarboxyamide. 1-(5'-Phosphoribosyl)-5-amino-4-imidazolecarboxamide + Diphosphate <=> 5-Amino-4-imidazolecarboxyamide + 5-Phospho-alpha-D-ribose 1-diphosphate (R04378, EC 2.4.2.7). Catalysed by adenine phosphoribosyltransferase: NZD89_09850.
- Hypoxanthine => IMP. IMP + Diphosphate <=> Hypoxanthine + 5-Phospho-alpha-D-ribose 1-diphosphate (R01132, EC 2.4.2.8). Catalysed by hypoxanthine phosphoribosyltransferase: hpt (NZD89_01540).
- Adenine <=> Deoxyadenosine. Deoxyadenosine + Orthophosphate <=> Adenine + 2-Deoxy-D-ribose 1-phosphate (R02557, EC 2.4.2.1). Catalysed by purine-nucleoside phosphorylase: deoD.
- dAMP <=> dADP. ATP + dAMP <=> ADP + dADP (R01547, EC 2.7.4.3). Catalysed by adenylate kinase: NZD89_01900.
- dAMP <=> Deoxyadenosine. dAMP + H2O <=> Deoxyadenosine + Orthophosphate (R02088, EC 3.1.3.5). Catalysed by 5'/3'-nucleotidase: surE.
- Deoxyinosine <=> Hypoxanthine. Deoxyinosine + Orthophosphate <=> Hypoxanthine + 2-Deoxy-D-ribose 1-phosphate (R02748, EC 2.4.2.1). Catalysed by purine-nucleoside phosphorylase: deoD.
- AMP <=> Adenine. AMP + Diphosphate <=> Adenine + 5-Phospho-alpha-D-ribose 1-diphosphate (R00190, EC 2.4.2.7). Catalysed by adenine phosphoribosyltransferase: NZD89_09850.
- Adenosine <=> Adenine. Adenosine + Orthophosphate <=> Adenine + alpha-D-Ribose 1-phosphate (R01561, EC 2.4.2.1). Catalysed by purine-nucleoside phosphorylase: deoD.
- Xanthine => Xanthosine 5'-phosphate. Xanthosine 5'-phosphate + Diphosphate <=> Xanthine + 5-Phospho-alpha-D-ribose 1-diphosphate (R02142, EC 2.4.2.22, 2.4.2.8). Catalysed by hypoxanthine phosphoribosyltransferase: hpt; xanthine phosphoribosyltransferase: NZD89_27630.
- Xanthosine 5'-phosphate => Xanthosine. Xanthosine 5'-phosphate + H2O <=> Xanthosine + Orthophosphate (R02719, EC 3.1.3.5). Catalysed by 5'/3'-nucleotidase: surE.
- Xanthosine <=> Xanthine. Xanthosine + Orthophosphate <=> Xanthine + alpha-D-Ribose 1-phosphate (R02297, EC 2.4.2.1). Catalysed by purine-nucleoside phosphorylase: deoD.
- Urea => HCO3- + Ammonia. Urea + 2 H2O <=> HCO3- + 2 Ammonia (R13420, EC 3.5.1.5). Catalysed by urease subunit alpha: ureC (NZD89_23425); urease subunit gamma/beta: ureA (NZD89_23430).
- P1,P4-Bis(5'-adenosyl)tetraphosphate => ADP. P1,P4-Bis(5'-adenosyl)tetraphosphate + H2O <=> 2 ADP (R00125, EC 3.6.1.41). Catalysed by bis(5'-nucleosyl)-tetraphosphatase (symmetrical): yqeK (NZD89_10475).
- Guanine => GMP. GMP + Diphosphate <=> Guanine + 5-Phospho-alpha-D-ribose 1-diphosphate (R01229, EC 2.4.2.22, 2.4.2.8). Catalysed by hypoxanthine phosphoribosyltransferase: hpt; xanthine phosphoribosyltransferase: NZD89_27630.
- dGTP => dGMP. dGTP + H2O <=> dGMP + Diphosphate (R01855, EC 3.6.1.-). Catalysed by XTP/dITP diphosphohydrolase: rdgB (NZD89_13080).
- dGMP <=> Deoxyguanosine. dGMP + H2O <=> Deoxyguanosine + Orthophosphate (R01968, EC 3.1.3.5). Catalysed by 5'/3'-nucleotidase: surE.
- dGMP <=> dGDP. ATP + dGMP <=> ADP + dGDP (R02090, EC 2.7.4.8). Catalysed by guanylate kinase: gmk.
- N6-Succino-2-amino-2'-deoxyadenylate => dZMP. N6-Succino-2-amino-2'-deoxyadenylate <=> dZMP + Fumarate (R12851, EC 4.3.2.2). Catalysed by adenylosuccinate lyase: purB.
- dZMP => dZDP. dZMP + ATP <=> dZDP + ADP (R12852, EC 2.7.4.8). Catalysed by guanylate kinase: gmk.
- dZDP => dZTP. dZDP + ATP <=> dZTP + ADP (R12853, EC 2.7.4.6). Catalysed by nucleoside-diphosphate kinase: ndk.
- Deoxyguanosine <=> Guanine. Deoxyguanosine + Orthophosphate <=> Guanine + 2-Deoxy-D-ribose 1-phosphate (R01969, EC 2.4.2.1). Catalysed by purine-nucleoside phosphorylase: deoD.
- GTP => Guanosine 3'-diphosphate 5'-triphosphate. ATP + GTP <=> AMP + Guanosine 3'-diphosphate 5'-triphosphate (R00429, EC 2.7.6.5). Catalysed by GTP diphosphokinase / guanosine-3',5'-bis(diphosphate) 3'-diphosphatase: NZD89_09855.
- Guanosine 3',5'-bis(diphosphate) <=> GDP. Guanosine 3',5'-bis(diphosphate) + H2O <=> GDP + Diphosphate (R00336, EC 3.1.7.2). Catalysed by GTP diphosphokinase / guanosine-3',5'-bis(diphosphate) 3'-diphosphatase: NZD89_09855.
- ITP => IDP. ITP + H2O <=> IDP + Orthophosphate (R00719, EC 3.6.1.73). Catalysed by inosine/xanthosine triphosphatase: yjjX (NZD89_14890).
- IDP <=> ITP. ATP + IDP <=> ADP + ITP (R00722, EC 2.7.4.6). Catalysed by nucleoside-diphosphate kinase: ndk.
- ITP => IMP. ITP + H2O <=> IMP + Diphosphate (R00720, EC 3.6.1.66). Catalysed by XTP/dITP diphosphohydrolase: rdgB.
- ADP-ribose => D-Ribose 5-phosphate. ADP-ribose + H2O <=> AMP + D-Ribose 5-phosphate (R01054, EC 3.6.1.13, 3.6.1.-). Catalysed by ADP-ribose diphosphatase: NZD89_13685.
- alpha-D-Ribose 1-phosphate <=> D-Ribose 5-phosphate (R01057, EC 5.4.2.2, 5.4.2.7). Catalysed by phosphoglucomutase: NZD89_04070, NZD89_20135; phosphopentomutase: NZD89_13715.
- XTP => Xanthosine 5'-phosphate. XTP + H2O <=> Xanthosine 5'-phosphate + Diphosphate (R02720, EC 3.6.1.66). Catalysed by XTP/dITP diphosphohydrolase: rdgB.
- dIDP <=> dITP. ATP + dIDP <=> ADP + dITP (R03530, EC 2.7.4.6). Catalysed by nucleoside-diphosphate kinase: ndk.
- dITP => 2'-Deoxyinosine 5'-phosphate. dITP + H2O <=> 2'-Deoxyinosine 5'-phosphate + Diphosphate (R03531, EC 3.6.1.66). Catalysed by XTP/dITP diphosphohydrolase: rdgB.
- 2',3'-Cyclic AMP => 3'-AMP. 2',3'-Cyclic AMP + H2O <=> 3'-AMP (R03537, EC 3.1.4.16). Catalysed by 2',3'-cyclic-nucleotide 2'-phosphodiesterase: NZD89_17350.
- 3'-AMP => Adenosine. 3'-AMP + H2O <=> Adenosine + Orthophosphate (R01562, EC 3.1.3.6). Catalysed by 5'/3'-nucleotidase: surE.
- 2',3'-Cyclic GMP => Guanosine 3'-phosphate. 2',3'-Cyclic GMP + H2O <=> Guanosine 3'-phosphate (R05135, EC 3.1.4.16). Catalysed by 2',3'-cyclic-nucleotide 2'-phosphodiesterase: NZD89_17350.
- Guanosine 3'-phosphate => Guanosine. Guanosine 3'-phosphate + H2O <=> Guanosine + Orthophosphate (R02148, EC 3.1.3.6). Catalysed by 5'/3'-nucleotidase: surE.
- Sulfate => Adenylyl sulfate. ATP + Sulfate <=> Diphosphate + Adenylyl sulfate (R00529, EC 2.7.7.4). Catalysed by sulfate adenylyltransferase: sat (NZD89_22285).
- Adenylyl sulfate => 3'-Phosphoadenylyl sulfate. ATP + Adenylyl sulfate <=> ADP + 3'-Phosphoadenylyl sulfate (R00509, EC 2.7.1.25). Catalysed by adenylylsulfate kinase: cysC (NZD89_22290).

Name of this pathway: Purine metabolism - Alicyclobacillus fastidiosus
KEGG pathway afas00230
Class: Metabolism > Nucleotide metabolism

Modules complete in this genome:
- De novo purine biosynthesis, PRPP + glutamine => IMP (M00048)
- Adenine ribonucleotide biosynthesis, IMP => ADP,ATP (M00049)
- Guanine ribonucleotide biosynthesis, IMP => GDP,GTP (M00050)
- Deoxyribonucleotide biosynthesis, ADP/GDP/CDP/UDP => dATP/dGTP/dCTP/dUTP (M00053)
- PRPP biosynthesis, ribose-5P => PRPP (M00005)
